Organism: Gossypium raimondii
Source: PlantRegMap
Method: promoter scan with the factor's binding motif, no further support

Genes with the motif in their promoter (626):
Gorai.005G038600 Gorai.009G097900 Gorai.009G425900 Gorai.007G251000 Gorai.011G094800 Gorai.007G073100 Gorai.004G261800 Gorai.004G231300 Gorai.007G355400 Gorai.007G254600 Gorai.010G003900 Gorai.011G181100 Gorai.003G130400 Gorai.001G274600 Gorai.002G254900 Gorai.001G117400 Gorai.008G037000 Gorai.005G141800 Gorai.004G289000 Gorai.005G249700 Gorai.003G184500 Gorai.001G273100 Gorai.005G124700 Gorai.008G106700 Gorai.005G096200
Gorai.001G178900 Gorai.007G119400 Gorai.009G407500 Gorai.009G351500 Gorai.007G139600 Gorai.011G169000 Gorai.008G201800 Gorai.001G181400 Gorai.002G141500 Gorai.005G047100 Gorai.002G074200 Gorai.013G210600 Gorai.006G064700 Gorai.009G287800 Gorai.006G183400 Gorai.010G165000 Gorai.007G290500 Gorai.013G201900 Gorai.002G005900 Gorai.009G010900 Gorai.007G363900 Gorai.011G202900 Gorai.002G077800 Gorai.007G312000 Gorai.007G001600
Gorai.007G292400 Gorai.009G192300 Gorai.013G016300 Gorai.001G156400 Gorai.009G272200 Gorai.009G339100 Gorai.009G231000 Gorai.002G097300 Gorai.002G042800 Gorai.001G143000 Gorai.002G071400 Gorai.001G014100 Gorai.005G153100 Gorai.001G190100 Gorai.009G404800 Gorai.007G372500 Gorai.009G187900 Gorai.013G025600 Gorai.002G212000 Gorai.012G089300 Gorai.004G221400 Gorai.001G259200 Gorai.001G113400 Gorai.009G179400 Gorai.003G144300
Gorai.003G115800 Gorai.001G229700 Gorai.004G084400 Gorai.007G045300 Gorai.013G224800 Gorai.013G007900 Gorai.007G158400 Gorai.003G167800 Gorai.006G006200 Gorai.001G211300 Gorai.008G276200 Gorai.005G089700 Gorai.002G107900 Gorai.003G012300 Gorai.009G330800 Gorai.013G106900 Gorai.008G229100 Gorai.011G041500 Gorai.001G053200 Gorai.012G132200 Gorai.010G165900 Gorai.007G196900 Gorai.009G438300 Gorai.011G121800 Gorai.011G222400
Gorai.013G212000 Gorai.007G216600 Gorai.007G334000 Gorai.007G117700 Gorai.001G173600 Gorai.008G213300 Gorai.002G262800 Gorai.011G024200 Gorai.004G178800 Gorai.009G028200 Gorai.005G075900 Gorai.001G101700 Gorai.007G116700 Gorai.013G237900 Gorai.012G060400 Gorai.013G008700 Gorai.004G206400 Gorai.001G006700 Gorai.008G282300 Gorai.003G175100 Gorai.009G036400 Gorai.009G342900 Gorai.003G163100 Gorai.007G176500 Gorai.004G053800
Gorai.008G072400 Gorai.007G021700 Gorai.009G209200 Gorai.009G258200 Gorai.009G234800 Gorai.010G030000 Gorai.009G223100 Gorai.007G001300 Gorai.003G121300 Gorai.007G089200 Gorai.009G116700 Gorai.012G052600 Gorai.002G031200 Gorai.003G130200 Gorai.012G155900 Gorai.011G111000 Gorai.008G068900 Gorai.011G257700 Gorai.008G128500 Gorai.002G186300 Gorai.002G171600 Gorai.009G262900 Gorai.006G197800 Gorai.012G180400 Gorai.004G047000
Gorai.003G169300 Gorai.007G247200 Gorai.004G230200 Gorai.009G028900 Gorai.009G300400 Gorai.013G161700 Gorai.003G073300 Gorai.001G109300 Gorai.005G038000 Gorai.011G135900 Gorai.013G077700 Gorai.006G080500 Gorai.008G151400 Gorai.007G030700 Gorai.007G169900 Gorai.005G182000 Gorai.009G436400 Gorai.008G021500 Gorai.013G215300 Gorai.002G206800 Gorai.001G058700 Gorai.012G038700 Gorai.013G119000 Gorai.003G146800 Gorai.009G261800
Gorai.001G120400 Gorai.011G222200 Gorai.008G073200 Gorai.009G014400 Gorai.009G410200 Gorai.002G237900 Gorai.008G224200 Gorai.013G107400 Gorai.007G145600 Gorai.005G038100 Gorai.010G044700 Gorai.003G038300 Gorai.013G162600 Gorai.N018700 Gorai.010G078900 Gorai.013G163200 Gorai.004G238100 Gorai.012G084900 Gorai.006G041800 Gorai.002G217900 Gorai.001G238100 Gorai.007G236600 Gorai.005G027400 Gorai.003G094600 Gorai.009G408700
Gorai.012G186200 Gorai.005G034000 Gorai.003G155200 Gorai.007G004500 Gorai.001G073900 Gorai.011G008900 Gorai.002G086400 Gorai.001G146000 Gorai.010G033300 Gorai.005G013000 Gorai.004G046800 Gorai.010G014600 Gorai.005G020700 Gorai.002G162300 Gorai.008G198800 Gorai.005G126200 Gorai.011G157300 Gorai.008G260700 Gorai.009G054500 Gorai.008G284100 Gorai.002G140300 Gorai.010G206200 Gorai.009G367600 Gorai.007G028000 Gorai.005G083400
Gorai.002G018400 Gorai.011G027900 Gorai.010G083000 Gorai.005G129000 Gorai.007G364900 Gorai.012G016800 Gorai.012G049800 Gorai.007G086000 Gorai.003G001800 Gorai.006G012900 Gorai.003G107000 Gorai.005G257800 Gorai.005G118200 Gorai.004G021100 Gorai.002G195400 Gorai.007G218000 Gorai.011G057400 Gorai.009G403300 Gorai.013G268700 Gorai.009G066700 Gorai.009G258100 Gorai.010G075000 Gorai.008G014200 Gorai.012G171600 Gorai.012G128600
Gorai.006G150800 Gorai.012G061700 Gorai.007G031100 Gorai.003G055300 Gorai.004G145200 Gorai.007G263200 Gorai.001G031000 Gorai.007G299900 Gorai.007G358700 Gorai.007G171400 Gorai.011G031900 Gorai.007G094300 Gorai.009G055100 Gorai.010G028300 Gorai.009G279000 Gorai.007G149900 Gorai.004G031800 Gorai.N009800 Gorai.009G161400 Gorai.005G220500 Gorai.004G157000 Gorai.007G316000 Gorai.004G210800 Gorai.005G164300 Gorai.007G294500
Gorai.009G397000 Gorai.003G182000 Gorai.007G144300 Gorai.010G211300 Gorai.011G013300 Gorai.013G270300 Gorai.010G243000 Gorai.007G193100 Gorai.002G116000 Gorai.009G046600 Gorai.001G131200 Gorai.005G012800 Gorai.009G147000 Gorai.002G169900 Gorai.001G212100 Gorai.013G069500 Gorai.013G008500 Gorai.007G092300 Gorai.013G111500 Gorai.008G123000 Gorai.009G040100 Gorai.007G130100 Gorai.007G034100 Gorai.007G158000 Gorai.005G064100
Gorai.011G016400 Gorai.012G055900 Gorai.010G150000 Gorai.006G029300 Gorai.003G134100 Gorai.010G095900 Gorai.009G078100 Gorai.008G092500 Gorai.007G248000 Gorai.011G128500 Gorai.001G231700 Gorai.011G274200 Gorai.009G293100 Gorai.012G125100 Gorai.007G119900 Gorai.001G066200 Gorai.009G163800 Gorai.006G210000 Gorai.012G089200 Gorai.004G181100 Gorai.013G140600 Gorai.008G204000 Gorai.010G229000 Gorai.010G155000 Gorai.003G094700
Gorai.009G211100 Gorai.004G181200 Gorai.004G116500 Gorai.008G087900 Gorai.005G120600 Gorai.006G183200 Gorai.007G209500 Gorai.011G167100 Gorai.008G155200 Gorai.004G250000 Gorai.007G287900 Gorai.011G202200 Gorai.008G200600 Gorai.002G191800 Gorai.009G432300 Gorai.013G155100 Gorai.006G006100 Gorai.002G179300 Gorai.009G055900 Gorai.005G141700 Gorai.008G279700 Gorai.011G239100 Gorai.005G242700 Gorai.001G168200 Gorai.010G239400
Gorai.004G108200 Gorai.004G164200 Gorai.004G115600 Gorai.007G311100 Gorai.005G017200 Gorai.007G114500 Gorai.012G000800 Gorai.004G173100 Gorai.006G085800 Gorai.010G045300 Gorai.011G041000 Gorai.011G244500 Gorai.001G089700 Gorai.003G005600 Gorai.002G118300 Gorai.001G138800 Gorai.010G173400 Gorai.013G062300 Gorai.008G236800 Gorai.007G227500 Gorai.011G062900 Gorai.009G327600 Gorai.002G205600 Gorai.010G106600 Gorai.004G288700
Gorai.003G005000 Gorai.001G090500 Gorai.011G276100 Gorai.006G115100 Gorai.002G000100 Gorai.004G168800 Gorai.002G168700 Gorai.005G250500 Gorai.004G023600 Gorai.012G055800 Gorai.002G253300 Gorai.009G173500 Gorai.009G258000 Gorai.008G117300 Gorai.009G240800 Gorai.005G036500 Gorai.008G216800 Gorai.012G101000 Gorai.012G085800 Gorai.011G284800 Gorai.011G290000 Gorai.009G311000 Gorai.013G125200 Gorai.013G145900 Gorai.013G041200
Gorai.007G149000 Gorai.007G115000 Gorai.006G221300 Gorai.011G246700 Gorai.004G156900 Gorai.013G013200 Gorai.011G055800 Gorai.009G186700 Gorai.004G146600 Gorai.010G091800 Gorai.011G209600 Gorai.001G225000 Gorai.004G196200 Gorai.002G132100 Gorai.005G193700 Gorai.007G220000 Gorai.004G290200 Gorai.004G267900 Gorai.010G009800 Gorai.001G033800 Gorai.009G252900 Gorai.007G110100 Gorai.009G033200 Gorai.010G040100 Gorai.001G188400
Gorai.005G117000 Gorai.007G373300 Gorai.011G032000 Gorai.010G217500 Gorai.011G266500 Gorai.012G083100 Gorai.006G269600 Gorai.005G256800 Gorai.004G148500 Gorai.012G168600 Gorai.013G194300 Gorai.006G244800 Gorai.008G261400 Gorai.012G124200 Gorai.002G249800 Gorai.011G244300 Gorai.008G179500 Gorai.001G260200 Gorai.004G215500 Gorai.013G132700 Gorai.005G143800 Gorai.002G106800 Gorai.007G116600 Gorai.001G169300 Gorai.N014700
Gorai.011G248200 Gorai.009G244500 Gorai.012G058100 Gorai.001G116700 Gorai.008G005500 Gorai.010G243400 Gorai.008G248100 Gorai.010G144600 Gorai.004G004800 Gorai.011G162800 Gorai.013G186300 Gorai.005G185800 Gorai.009G451100 Gorai.012G093600 Gorai.008G018100 Gorai.001G025100 Gorai.004G232300 Gorai.009G092100 Gorai.008G264300 Gorai.011G021800 Gorai.007G013200 Gorai.012G106700 Gorai.007G110800 Gorai.007G334300 Gorai.002G150200
Gorai.011G112200 Gorai.013G179500 Gorai.008G010100 Gorai.007G204100 Gorai.006G029200 Gorai.009G426800 Gorai.008G247200 Gorai.013G176500 Gorai.009G082800 Gorai.004G113200 Gorai.009G096100 Gorai.011G164300 Gorai.010G009600 Gorai.008G226900 Gorai.011G218800 Gorai.009G195800 Gorai.001G175400 Gorai.005G240100 Gorai.009G266800 Gorai.012G087100 Gorai.009G040000 Gorai.009G139000 Gorai.012G009400 Gorai.004G123400 Gorai.002G124400
Gorai.002G202900 Gorai.011G204800 Gorai.006G253400 Gorai.004G045000 Gorai.006G031800 Gorai.009G058800 Gorai.008G126900 Gorai.004G201900 Gorai.002G213300 Gorai.005G168400 Gorai.002G121800 Gorai.004G069200 Gorai.011G116500 Gorai.013G053500 Gorai.013G091700 Gorai.006G120800 Gorai.013G100200 Gorai.007G194600 Gorai.006G146300 Gorai.001G195400 Gorai.011G114100 Gorai.005G068300 Gorai.003G004500 Gorai.009G071600 Gorai.009G275600
Gorai.009G153200 Gorai.003G160500 Gorai.005G092300 Gorai.010G054800 Gorai.007G183100 Gorai.005G153400 Gorai.011G045700 Gorai.002G097800 Gorai.011G255300 Gorai.004G158500 Gorai.001G089800 Gorai.007G013900 Gorai.011G023400 Gorai.010G027000 Gorai.005G231400 Gorai.007G339100 Gorai.013G204000 Gorai.004G112400 Gorai.008G222200 Gorai.005G023800 Gorai.009G100100 Gorai.012G085700 Gorai.011G172100 Gorai.006G089100 Gorai.011G236600
Gorai.010G095300 Gorai.N015800 Gorai.007G046900 Gorai.004G009200 Gorai.004G179800 Gorai.007G156700 Gorai.011G233200 Gorai.013G057800 Gorai.011G153700 Gorai.009G300300 Gorai.011G238800 Gorai.007G334700 Gorai.004G071900 Gorai.007G050300 Gorai.013G024300 Gorai.003G018500 Gorai.008G263100 Gorai.001G109100 Gorai.001G235300 Gorai.003G029400 Gorai.003G154500 Gorai.007G301100 Gorai.009G023800 Gorai.007G279400 Gorai.004G065000
Gorai.002G138100 Gorai.011G037400 Gorai.009G185000 Gorai.007G168200 Gorai.005G042300 Gorai.011G156600 Gorai.010G221200 Gorai.002G117300 Gorai.008G239900 Gorai.011G072700 Gorai.012G077900 Gorai.001G031100 Gorai.008G122900 Gorai.011G247700 Gorai.002G112100 Gorai.009G034200 Gorai.011G295200 Gorai.008G216100 Gorai.004G068800 Gorai.012G007000 Gorai.004G134100 Gorai.010G146400 Gorai.010G134400 Gorai.008G115100 Gorai.008G012800
Gorai.009G166600 Gorai.013G139900 Gorai.011G135800 Gorai.006G213100 Gorai.005G016400 Gorai.007G031000 Gorai.008G076600 Gorai.008G152300 Gorai.009G238200 Gorai.009G151000 Gorai.009G322700 Gorai.004G114900 Gorai.007G289000 Gorai.003G041600 Gorai.002G044700 Gorai.010G245300 Gorai.002G077900 Gorai.005G244300 Gorai.003G130300 Gorai.004G009600 Gorai.010G254100 Gorai.010G224600 Gorai.013G211700 Gorai.001G224900 Gorai.009G011000
Gorai.004G172700

Regulon: Gorai.013G146300 targets
